One subsystem of phaeogem Halopteris paniculata, a genome-scale metabolic model of Halopteris paniculata: 10 reactions and 27 genes.

1. acyl-CoA:glycerone-phosphate O-acyltransferase
   a long-chain fatty acyl-CoA + glycerone phosphate -> a 1-long-chain acyl-glycerone 3-phosphate + CoA  (cytosol)
   Genes: (H_paniculata_contig101_87_1) or (H_paniculata_contig8552_16526_1) or (H_paniculata_contig7667_15666_1)

2. 1-acyl-glycerone-3-phosphate:long-chain-alcohol O-3-phospho-2-oxopropanyltransferase
   a 1-long-chain acyl-glycerone 3-phosphate + a long-chain fatty alcohol -> a 1-alkyl-glycerone 3-phosphate + a long-chain fatty acid + H+  (cytosol)
   Genes: (H_paniculata_contig22247_5911_1 and H_paniculata_contig4725_11747_1) or (H_paniculata_contig22247_5911_1)

3. acyl/alkyl-DHAP reductase
   a 1-alkyl-glycerone 3-phosphate + NADPH + H+ -> a 1-alkyl-sn-glycerol 3-phosphate + NADP+  (cytosol)
   Genes: H_paniculata_contig2306_6193_1

4. choline kinase
   choline + ATP -> H+ + phosphocholine + ADP  (cytosol)
   Genes: (H_paniculata_contig7368_15338_1) or (H_paniculata_contig5416_12862_1) or (H_paniculata_contig18113_4383_1) or (H_paniculata_contig27690_7585_1 and H_paniculata_contig8389_16396_1) or (H_paniculata_contig89_16779_1)

5. CTP:choline-phosphate cytidylyltransferase
   CTP + phosphocholine + H+ -> CDP-choline + diphosphate  (cytosol)
   Genes: (H_paniculata_contig740_15375_1) or (H_paniculata_contig394_10242_1)

6. diacylglycerol cholinephosphotransferase
   a 2-acyl-1-alkyl-sn-glycerol + CDP-choline -> a plasmanylcholine + CMP + H+  (cytosol)
   Genes: (H_paniculata_contig73263_15295_1) or (H_paniculata_contig9179_16986_1)

7. ethanolamine kinase
   ethanolamine + ATP -> H+ + O-phosphoethanolamine + ADP  (cytosol)
   Genes: (H_paniculata_contig7368_15338_1) or (H_paniculata_contig5416_12862_1) or (H_paniculata_contig18113_4383_1) or (H_paniculata_contig27690_7585_1 and H_paniculata_contig8389_16396_1) or (H_paniculata_contig89_16779_1)

8. CTP:ethanolamine-phosphate cytidylyltransferase
   H+ + O-phosphoethanolamine + CTP -> CDP-ethanolamine + diphosphate  (cytosol)
   Genes: H_paniculata_contig1087_558_1

9. ethanolaminephosphotransferase
   a 2-acyl-1-alkyl-sn-glycerol + CDP-ethanolamine -> H+ + a plasmanylethanolamine + CMP  (cytosol)
   Genes: (H_paniculata_contig9179_16986_1) or (H_paniculata_contig5776_13364_1) or (H_paniculata_contig1363_2240_1 and H_paniculata_contig1363_2241_1)

10. RXN-17730
   a 2-acyl-1-alkyl-sn-glycerol 3-phosphate + H2O -> a 2-acyl-1-alkyl-sn-glycerol + phosphate  (cytosol)
   Genes: (H_paniculata_contig7647_15643_1) or (H_paniculata_contig175_4143_1) or (H_paniculata_contig5644_13176_1) or (H_paniculata_contig665_14528_1) or (H_paniculata_contig15232_3084_1) or (H_paniculata_contig4296_10979_1) or (H_paniculata_contig4104_10577_1)

Subsystem: plasmalogen biosynthesis I (aerobic)